One subsystem of AGORA2 Fusobacterium nucleatum CTI 2, a genome-scale metabolic model of Fusobacterium nucleatum CTI 2, version 2.01: 5 reactions and 6 genes.

1. Galactokinase, EC 2.7.1.6
   ATP + D-Galactose => ADP + D-galactopyranose 1-phosphate + proton  (cytosol)
   Genes: HMPREF1539_RS09060
   MetaNetX MNXR32659

2. Galactose-1-Phosphate Uridylyltransferase, EC 2.7.7.10, 2.7.7.64
   D-galactopyranose 1-phosphate + proton + UTP <=> Diphosphate + UDP-D-galactose(2-)  (cytosol)
   Genes: HMPREF1539_RS09055
   Rhea 14212; KEGG R00502; MetaNetX MNXR100014

3. UDPglucose 4-Epimerase, EC 5.1.3.2
   UDPglucose <=> UDP-D-galactose(2-)  (cytosol)
   Genes: HMPREF1539_RS07385 or HMPREF1539_RS09050 or HMPREF1539_RS00540
   KEGG R00291; MetaNetX MNXR105057

4. UDPglucose-Hexose-1-Phosphate Uridylyltransferase, EC 2.7.7.12
   D-galactopyranose 1-phosphate + UDPglucose <=> D-Glucose 1-phosphate + UDP-D-galactose(2-)  (cytosol)
   Genes: HMPREF1539_RS09055
   KEGG R00955; MetaNetX MNXR105090

5. UTP-Glucose-1-Phosphate Uridylyltransferase, EC 2.7.7.9
   D-Glucose 1-phosphate + proton + UTP <=> Diphosphate + UDPglucose  (cytosol)
   Genes: HMPREF1539_RS03025
   MetaNetX MNXR69105

Genes: HMPREF1539_RS09060, HMPREF1539_RS09055, HMPREF1539_RS03025, HMPREF1539_RS07385, HMPREF1539_RS09050, HMPREF1539_RS00540

Subsystem: Galactose metabolism